Regulon: ONIVA06G06990 targets (part 5 of 7)
Species: Oryza nivara
Database: PlantRegMap
Method: promoter scan with the factor's binding motif, no further support

Genes with the motif in their promoter, continued:
ONIVA04G03060, ONIVA05G02290, ONIVA01G19650, ONIVA04G23860, ONIVA04G10270, ONIVA11G06990, ONIVA06G02760, ONIVA11G17440, ONIVA04G26160, ONIVA10G04240, ONIVA05G21520, ONIVA01G14040, ONIVA11G11540, ONIVA03G42770, ONIVA12G02380, ONIVA11G08160, ONIVA01G21490, ONIVA09G09010, ONIVA10G20530, ONIVA10G11870, ONIVA07G22110, ONIVA06G03150, ONIVA01G27440, ONIVA01G06350, ONIVA04G09490,
ONIVA03G37460, ONIVA05G27570, ONIVA09G15680, ONIVA05G19940, ONIVA05G28610, EPlONIG00000001630, EPlONIG00000001301, ONIVA02G36900, ONIVA10G11670, ONIVA08G22680, ONIVA04G27910, ONIVA05G00770, ONIVA11G19990, ONIVA09G08030, ONIVA01G19770, ONIVA02G19220, ONIVA12G15460, ONIVA07G00610, ONIVA05G03550, ONIVA12G09280, ONIVA09G15260, ONIVA03G08160, ONIVA12G01680, ONIVA07G24750, ONIVA02G02640,
ONIVA07G14160, ONIVA06G11030, ONIVA11G20610, ONIVA05G06960, ONIVA03G04730, ONIVA07G19960, ONIVA04G26000, ONIVA03G03750, ONIVA03G02670, EPlONIG00000001670, ONIVA06G05150, ONIVA09G16490, ONIVA07G17980, ONIVA09G20510, ONIVA08G15130, ONIVA05G23540, ONIVA11G15910, ONIVA07G09920, ONIVA02G10200, ONIVA07G02130, ONIVA08G25520, ONIVA03G36950, ONIVA08G08650, ONIVA03G32870, ONIVA11G14680,
ONIVA11G07720, ONIVA03G25130, ONIVA02G03110, ONIVA11G18470, ONIVA11G01740, ONIVA12G07330, ONIVA06G07500, ONIVA02G08440, ONIVA03G42320, ONIVA01G18050, ONIVA08G06560, ONIVA01G24270, ONIVA03G19530, ONIVA01G33450, ONIVA06G02240, ONIVA03G33070, ONIVA03G01260, ONIVA01G45430, ONIVA10G03030, ONIVA02G13360, ONIVA07G11490, ONIVA02G26190, ONIVA03G42980, ONIVA04G23370, ONIVA01G13770,
ONIVA10G19760, ONIVA11G17320, ONIVA09G10040, ONIVA06G28780, ONIVA03G35980, ONIVA03G00230, ONIVA02G22650, ONIVA06G09490, ONIVA08G09430, ONIVA03G18180, ONIVA08G15700, ONIVA06G02110, ONIVA01G39910, ONIVA01G51260, ONIVA04G19900, ONIVA05G28160, ONIVA02G40670, ONIVA02G17310, ONIVA06G15470, ONIVA02G39760, ONIVA06G00870, ONIVA02G28560, ONIVA10G20960, ONIVA08G05820, ONIVA01G17010,
ONIVA05G10950, ONIVA06G23950, ONIVA11G14960, ONIVA12G11580, ONIVA12G07260, ONIVA08G19570, ONIVA01G15940, ONIVA04G16270, ONIVA05G17380, EPlONIG00000001442, ONIVA11G21670, ONIVA02G40690, ONIVA10G11690, ONIVA10G02960, ONIVA11G04520, ONIVA02G16880, ONIVA10G12010, ONIVA08G12010, ONIVA02G29640, EPlONIG00000000485, ONIVA02G26140, ONIVA01G14110, ONIVA01G45730, ONIVA08G26560, ONIVA02G01980,
ONIVA02G07500, ONIVA01G32220, ONIVA05G04020, ONIVA01G00470, ONIVA04G06730, ONIVA06G07010, ONIVA09G19530, ONIVA03G41890, ONIVA07G00020, ONIVA03G00330, ONIVA04G12970, ONIVA10G16010, ONIVA01G08530, ONIVA09G20410, ONIVA02G00540, ONIVA10G03150, ONIVA12G13320, ONIVA02G35070, ONIVA02G07020, ONIVA01G23940, ONIVA05G22340, ONIVA12G07030, ONIVA02G04450, ONIVA05G14470, ONIVA01G34820,
ONIVA02G00710, ONIVA02G33640, ONIVA02G25530, ONIVA08G07070, ONIVA05G25160, ONIVA01G25210, ONIVA05G13320, ONIVA09G13580, ONIVA12G12860, ONIVA04G21590, ONIVA02G22430, ONIVA06G09970, ONIVA04G02270, ONIVA01G35170, ONIVA01G06270, ONIVA03G13950, ONIVA04G18900, ONIVA02G08850, ONIVA10G16140, ONIVA01G32910, ONIVA08G03390, ONIVA09G15710, ONIVA01G27140, ONIVA12G15820, ONIVA08G02800,
ONIVA08G25030, ONIVA03G26320, ONIVA07G15490, ONIVA04G00680, ONIVA06G17950, ONIVA03G37530, ONIVA06G21730, ONIVA04G12790, ONIVA05G28450, ONIVA01G37210, ONIVA02G24670, ONIVA09G15560, ONIVA08G02050, ONIVA02G10490, ONIVA05G14260, ONIVA07G26910, ONIVA01G38140, ONIVA01G06510, ONIVA10G08940, ONIVA06G03810, ONIVA02G00700, ONIVA12G11770, ONIVA05G26560, ONIVA02G22640, ONIVA01G30180,
ONIVA12G04030, ONIVA03G37300, ONIVA07G08330, ONIVA04G26140, ONIVA12G03300, ONIVA10G11830, ONIVA09G05630, ONIVA05G05460, ONIVA01G32940, ONIVA03G36140, ONIVA08G20620, ONIVA03G26250, ONIVA03G01220, ONIVA02G28680, EPlONIG00000000040, ONIVA02G07030, ONIVA01G51240, ONIVA11G04000, ONIVA02G38930, ONIVA07G21430, ONIVA02G23290, ONIVA01G45210, ONIVA11G20400, ONIVA02G29410, ONIVA03G16520,
ONIVA02G32410, ONIVA01G25950, ONIVA04G27160, ONIVA05G07090, ONIVA03G06310, ONIVA01G32690, ONIVA01G26660, ONIVA06G27190, ONIVA01G42130, ONIVA04G28370, ONIVA02G36140, ONIVA12G09910, ONIVA03G29190, ONIVA12G18150, ONIVA07G19930, ONIVA01G22280, ONIVA06G27650, ONIVA05G18990, ONIVA06G08830, ONIVA08G15790, ONIVA12G17850, ONIVA07G25060, ONIVA04G20260, ONIVA02G26650, ONIVA10G13940,
ONIVA01G24770, ONIVA09G17620, ONIVA10G02130, ONIVA06G02670, ONIVA06G10310, ONIVA03G11510, ONIVA04G17710, ONIVA12G13030, ONIVA04G15230, ONIVA03G03730, ONIVA01G39800, ONIVA01G01540, ONIVA01G10800, ONIVA10G10840, ONIVA06G21440, ONIVA02G13490, ONIVA03G25040, ONIVA12G11710, ONIVA03G32020, ONIVA01G44930, ONIVA02G06600, ONIVA08G14110, ONIVA01G36180, ONIVA05G05910, ONIVA06G07200,
ONIVA03G32310, ONIVA09G13520, ONIVA07G18750, ONIVA07G08640, ONIVA07G00540, ONIVA08G16410, ONIVA08G17580, ONIVA01G05420, ONIVA09G05850, ONIVA12G16670, ONIVA05G25460, ONIVA01G42160, ONIVA12G04360, ONIVA03G22010, ONIVA10G15090, ONIVA09G04610, ONIVA10G11520, ONIVA06G18520, ONIVA02G09780, ONIVA07G18550, ONIVA04G23970, ONIVA01G47010, ONIVA12G16590, ONIVA01G22420, ONIVA06G29790,
ONIVA02G34650, ONIVA07G17920, ONIVA06G10960, ONIVA08G17270, ONIVA01G20510, ONIVA05G03230, ONIVA07G19630, ONIVA06G05470, ONIVA08G20440, ONIVA06G06930, ONIVA07G09550, ONIVA12G07960, ONIVA03G25890, ONIVA02G32470, ONIVA07G25430, ONIVA12G07020, ONIVA08G04650, ONIVA05G00350, ONIVA05G24330, ONIVA03G33530, ONIVA10G19260, ONIVA03G16950, ONIVA01G52140, ONIVA09G01670, ONIVA07G22090,
ONIVA12G01610, ONIVA02G16610, ONIVA03G18920, ONIVA09G03140, ONIVA01G21230, ONIVA05G13550, ONIVA02G32730, ONIVA05G01840, ONIVA09G15040, ONIVA08G24320, ONIVA08G26440, ONIVA02G05840, ONIVA01G13840, ONIVA09G11640, ONIVA05G26970, ONIVA07G24350, ONIVA01G08730, ONIVA04G25960, ONIVA07G17670, ONIVA06G06480, ONIVA11G17770, ONIVA10G14720, ONIVA03G43660, ONIVA07G03520, ONIVA08G12800,
ONIVA08G15500, ONIVA12G06240, ONIVA03G19820, ONIVA03G15920, ONIVA04G28950, ONIVA12G09850, ONIVA11G08460, ONIVA06G04160, ONIVA02G14380, ONIVA04G04100, ONIVA06G29630, ONIVA12G18500, ONIVA03G37510, ONIVA07G02920, ONIVA04G16970, ONIVA01G13400, ONIVA08G08170, ONIVA03G38730, ONIVA07G20450, ONIVA01G14480, ONIVA04G12360, ONIVA11G14630, ONIVA04G19310, EPlONIG00000001079, ONIVA02G32280,
ONIVA05G07140, ONIVA08G16230, ONIVA12G00460, ONIVA02G02890, ONIVA12G11200, ONIVA07G27200, ONIVA03G35820, ONIVA09G04940, ONIVA06G00030, ONIVA08G05100, ONIVA01G07440, ONIVA06G10970, ONIVA07G11950, ONIVA09G02220, ONIVA10G11080, ONIVA09G07640, ONIVA10G16860, ONIVA07G18410, ONIVA10G01630, ONIVA03G34510, ONIVA07G24520, ONIVA05G27920, ONIVA06G04230, ONIVA05G03640, ONIVA01G37320,
ONIVA06G14360, ONIVA05G00050, ONIVA02G29460, ONIVA01G50850, ONIVA11G02160, ONIVA05G19640, ONIVA02G02880, ONIVA11G10920, ONIVA09G16260, ONIVA04G10340, ONIVA04G24430, ONIVA04G03630, ONIVA05G10520, ONIVA12G15020, ONIVA01G05930, ONIVA08G01630, ONIVA05G14170, ONIVA01G09570, ONIVA09G11710, ONIVA05G07870, ONIVA09G05570, ONIVA08G06130, ONIVA02G39350, ONIVA08G00270, ONIVA03G40080,
ONIVA07G03260, ONIVA04G28720, ONIVA11G21530, ONIVA11G22220, ONIVA11G15690, ONIVA03G33260, ONIVA12G00180, ONIVA01G37360, ONIVA06G26750, ONIVA01G20200, ONIVA01G08390, ONIVA01G30870, ONIVA06G27480, ONIVA10G03250, ONIVA02G12030, ONIVA10G04420, ONIVA03G14000, ONIVA07G02290, ONIVA01G12100, ONIVA10G19720, ONIVA04G13960, ONIVA01G26770, ONIVA09G10580, ONIVA07G05050, ONIVA08G10240,
ONIVA08G19030, ONIVA04G08590, ONIVA09G02910, ONIVA07G21760, ONIVA12G17440, ONIVA07G17770, ONIVA05G05430, ONIVA11G20040, ONIVA02G10900, ONIVA12G12950, ONIVA06G24260, ONIVA02G35900, ONIVA08G11060, ONIVA11G16210, ONIVA02G19330, ONIVA07G05330, ONIVA07G12170, ONIVA02G06310, ONIVA07G25910, ONIVA01G19480, ONIVA06G31350, ONIVA07G16950, ONIVA01G43260, ONIVA01G25340, ONIVA01G11970,
ONIVA10G18940, ONIVA01G12220, ONIVA11G18670, ONIVA07G11010, ONIVA03G14580, ONIVA04G28600, ONIVA10G18150, ONIVA10G16130, ONIVA03G21990, ONIVA09G17940, ONIVA01G13520, ONIVA07G19850, ONIVA04G04460, ONIVA06G23830, ONIVA02G26150, ONIVA01G22040, ONIVA03G35700, ONIVA05G16300, ONIVA07G07350, ONIVA08G05610, ONIVA12G12980, ONIVA08G09720, ONIVA01G41670, ONIVA01G17870, ONIVA08G17300,
ONIVA12G13290, ONIVA06G07370, ONIVA12G05680, ONIVA08G23760, ONIVA11G00860, ONIVA03G41080, ONIVA01G35920, ONIVA04G15210, ONIVA08G12870, ONIVA01G23760, ONIVA10G13990, ONIVA09G06980, ONIVA01G06300, ONIVA05G17410, ONIVA03G17640, ONIVA02G36910, ONIVA11G16840, ONIVA01G39500, ONIVA01G24050, ONIVA03G43110, ONIVA02G17060, EPlONIG00000000470, ONIVA08G04590, ONIVA10G03730, ONIVA05G03200,
ONIVA10G20900, ONIVA03G28210, ONIVA01G16910, ONIVA08G03500, ONIVA02G02660, ONIVA06G25860, ONIVA08G11040, ONIVA11G19550, ONIVA12G10210, ONIVA01G22440, ONIVA02G18820, ONIVA11G04460, ONIVA03G26680, ONIVA09G18010, ONIVA11G21440, ONIVA08G18220, ONIVA03G28840, ONIVA12G17160, ONIVA01G29990, ONIVA02G03690, ONIVA03G25220, ONIVA05G21590, ONIVA12G03190, ONIVA08G05170, ONIVA01G51800,
ONIVA02G20850, ONIVA10G17870, ONIVA06G08090, ONIVA05G26380, ONIVA01G23100, ONIVA06G26060, ONIVA09G13240, ONIVA05G12540, ONIVA07G07130, ONIVA01G18080, ONIVA01G13080, ONIVA02G28240, ONIVA01G25230, EPlONIG00000001232, ONIVA08G06030, ONIVA04G06230, ONIVA05G26470, ONIVA05G27660, ONIVA01G11200, ONIVA10G20000, ONIVA01G27600, ONIVA12G08450, ONIVA10G17540, ONIVA01G28660, ONIVA04G13830,
ONIVA03G38130, ONIVA06G16260, ONIVA03G05260, ONIVA08G16220, ONIVA07G07330, ONIVA10G06010, ONIVA10G01840, ONIVA07G23360, ONIVA11G02130, ONIVA06G17070, ONIVA11G03240, ONIVA11G23070, ONIVA02G11870, ONIVA01G23800, ONIVA05G25560, ONIVA05G04920, ONIVA08G10390, ONIVA05G07780, ONIVA06G03840, ONIVA03G37230, ONIVA07G07340, ONIVA10G19440, ONIVA08G06480, ONIVA01G07220, ONIVA07G18130,
ONIVA08G02240, ONIVA04G08210, ONIVA08G01690, ONIVA07G00580, ONIVA04G03180, ONIVA02G13280, EPlONIG00000001841, ONIVA08G04680, ONIVA01G20280, EPlONIG00000001886, ONIVA02G09040, ONIVA04G05730, ONIVA01G08340, ONIVA01G04380, ONIVA08G01670, ONIVA09G17300, ONIVA03G38400, ONIVA02G02400, ONIVA02G19290, ONIVA12G05430, ONIVA03G04060, ONIVA06G01410, ONIVA04G28180, ONIVA04G01690, ONIVA01G09150,
ONIVA02G32570, ONIVA03G11650, ONIVA02G16480, ONIVA01G03870, ONIVA09G00050, ONIVA12G14860, ONIVA01G07760, ONIVA01G20340, ONIVA06G12970, ONIVA02G14000, ONIVA01G40750, ONIVA01G21560, ONIVA05G05690, ONIVA01G06290, ONIVA03G25960, ONIVA02G11430, ONIVA03G28960, ONIVA08G20150, ONIVA07G25410, ONIVA11G06680, ONIVA08G05240, ONIVA06G28660, ONIVA04G20440, ONIVA12G01120, ONIVA02G02840,
ONIVA11G04640, ONIVA11G09050, ONIVA02G24150, ONIVA08G15120, ONIVA05G21720, ONIVA01G10710, ONIVA03G14620, ONIVA04G09180, ONIVA01G52010, ONIVA03G25280, ONIVA02G29220, ONIVA09G14460, ONIVA05G10980, ONIVA01G22730, ONIVA02G03290, ONIVA09G13880, ONIVA03G10010, ONIVA03G17210, ONIVA03G00050, ONIVA02G14210, ONIVA03G42570, ONIVA02G09830, ONIVA04G24090, ONIVA08G18390, ONIVA05G01460,
ONIVA11G07780, ONIVA09G02370, ONIVA04G16780, ONIVA08G10040, ONIVA12G18620, ONIVA06G12200, ONIVA01G51470, ONIVA08G01030, ONIVA06G08070, ONIVA04G19050, ONIVA01G12690, ONIVA03G06870, ONIVA01G41660, ONIVA06G15820, ONIVA04G00610, ONIVA04G08450, ONIVA02G06530, ONIVA11G21220, ONIVA05G12510, ONIVA06G01590, ONIVA07G00630, ONIVA06G08300, ONIVA03G33080, ONIVA03G31640, ONIVA05G02010,
ONIVA04G06580, ONIVA03G30720, ONIVA03G24520, ONIVA06G00600, ONIVA08G21200, ONIVA03G27420, ONIVA09G09330, ONIVA01G43570, ONIVA05G18380, ONIVA05G26630, ONIVA01G23000, ONIVA02G10100, ONIVA12G08440, ONIVA03G30390, ONIVA06G28760, ONIVA09G16640, ONIVA05G24010, ONIVA01G03050, ONIVA03G02060, ONIVA04G20610, ONIVA02G05500, ONIVA01G45270, ONIVA06G08030, ONIVA12G11040, ONIVA11G01050,
ONIVA01G06880, ONIVA04G26300, ONIVA01G08540, ONIVA06G06130, ONIVA10G17510, ONIVA06G09330, ONIVA10G11900, ONIVA08G25940, ONIVA04G02890, ONIVA04G23400, ONIVA03G17780, ONIVA06G15480, ONIVA12G00510, ONIVA03G33660, ONIVA05G12310, ONIVA04G06850, ONIVA10G15410, ONIVA02G09230, ONIVA08G08450, ONIVA05G29390, ONIVA11G21300, ONIVA09G06660, ONIVA07G18650, ONIVA02G30670, ONIVA01G14230,
ONIVA01G38430, ONIVA07G16590, ONIVA11G11490, ONIVA02G10830, ONIVA02G29170, ONIVA01G26080, ONIVA06G11190, ONIVA05G09450, ONIVA06G01620, ONIVA09G08760, ONIVA02G02100, ONIVA02G26910, ONIVA03G23060, ONIVA08G16720, ONIVA12G08890, ONIVA10G02420, ONIVA01G26350, ONIVA05G20510, ONIVA10G08770, ONIVA07G06970, ONIVA02G01080, ONIVA08G12930, ONIVA07G13880, ONIVA08G25680, ONIVA03G28990,
ONIVA01G20460, ONIVA04G08090, ONIVA10G01990, ONIVA01G20210, ONIVA03G00700, ONIVA02G39910, ONIVA09G09450, ONIVA01G10190, ONIVA01G27830, ONIVA12G00750, ONIVA09G00540, ONIVA03G43250, ONIVA03G31610, ONIVA02G40300, ONIVA06G28700, ONIVA05G24130, ONIVA08G07040, ONIVA06G30150, ONIVA08G25980, ONIVA01G17740, ONIVA04G14340, ONIVA10G16990, ONIVA02G08020, ONIVA03G25500, ONIVA01G51830,
ONIVA10G12290, ONIVA06G31200, ONIVA01G51960, ONIVA05G04510, ONIVA09G12020, ONIVA10G18490, ONIVA03G32170, ONIVA03G06500, ONIVA01G42750, ONIVA02G41050, ONIVA04G15490, ONIVA12G12400, ONIVA09G16040, ONIVA01G09510, ONIVA06G21580, ONIVA12G08950, ONIVA06G20910, ONIVA05G01320, ONIVA07G13290, ONIVA05G05550, ONIVA07G16770, ONIVA07G00950, ONIVA01G40950, ONIVA05G10320, ONIVA09G11790,
ONIVA01G31620, ONIVA10G17020, ONIVA12G01870, ONIVA09G16710, ONIVA12G12250, ONIVA05G17720, ONIVA05G07820, ONIVA03G15220, ONIVA08G13700, ONIVA12G13300, ONIVA01G04680, ONIVA03G15130, ONIVA03G05550, ONIVA10G05330, ONIVA08G25950, ONIVA09G14210, ONIVA07G02320, ONIVA06G27820, ONIVA03G28340, ONIVA09G18720, ONIVA12G04740, ONIVA01G00090, ONIVA02G06150, ONIVA03G32400, ONIVA03G34990,
ONIVA11G05420, ONIVA10G01280, ONIVA04G28130, ONIVA08G26140, ONIVA02G19030, ONIVA10G06410, ONIVA01G29220, ONIVA01G04030, ONIVA03G11840, EPlONIG00000000342, ONIVA10G22120, ONIVA03G15180, ONIVA02G28710, ONIVA01G12020, ONIVA11G06360, ONIVA01G48410, ONIVA01G38550, ONIVA04G15580, ONIVA04G17150, ONIVA03G10260, ONIVA02G13810, ONIVA02G30140, ONIVA03G09550, ONIVA04G10170, ONIVA02G32760,
ONIVA11G19970, ONIVA12G02160, ONIVA03G27390, ONIVA01G15700, ONIVA03G14690, ONIVA01G46980, ONIVA03G22130, ONIVA03G22270, ONIVA01G47310, ONIVA08G18340, ONIVA03G34800, ONIVA01G28320, ONIVA09G09880, ONIVA03G26100, ONIVA04G13540, ONIVA09G02210, ONIVA06G28910, ONIVA09G05820, ONIVA05G12670, ONIVA07G19370, ONIVA03G21090, ONIVA08G21690, ONIVA03G07820, ONIVA02G01350, EPlONIG00000000534,
ONIVA09G16110, ONIVA02G25760, ONIVA05G00750, ONIVA11G17850, ONIVA01G22190, ONIVA04G17810, ONIVA01G40270, ONIVA08G10590, ONIVA06G11570, ONIVA05G08880, ONIVA12G06850, ONIVA01G30160, ONIVA01G43090, EPlONIG00000000868, ONIVA06G26040, ONIVA06G12230, ONIVA12G17800, ONIVA05G15640, ONIVA07G22920, ONIVA10G17420, ONIVA06G07160, ONIVA03G28310, ONIVA04G12690, ONIVA12G15270, ONIVA09G07100,
ONIVA05G25780, ONIVA09G10720, ONIVA09G15730, ONIVA03G18090, ONIVA08G22870, ONIVA02G08350, ONIVA09G06600, ONIVA06G02380, ONIVA02G07990, ONIVA03G02090, ONIVA05G24590, ONIVA10G12870, ONIVA09G10140, ONIVA02G26690, ONIVA02G13600, ONIVA01G38570, ONIVA09G17120, ONIVA01G35840, ONIVA02G40990, ONIVA11G10630, ONIVA05G13280, ONIVA01G21350, ONIVA08G08680, ONIVA02G26430, ONIVA06G19540,
ONIVA02G23880, ONIVA10G15560, ONIVA02G39200, ONIVA02G29070, ONIVA07G15290, ONIVA04G26980, ONIVA05G24220, ONIVA02G14770, ONIVA03G18520, ONIVA01G41260, ONIVA02G08610, ONIVA03G35340, ONIVA09G20760, ONIVA03G16390, ONIVA03G08580, ONIVA08G10290, ONIVA11G12390, ONIVA12G01590, EPlONIG00000001731, ONIVA07G02090, ONIVA06G31380, ONIVA03G41140, ONIVA02G39420, ONIVA02G08280, ONIVA07G05320,
ONIVA03G03980, ONIVA07G16680, ONIVA02G20250, ONIVA02G02360, ONIVA02G15140, ONIVA06G20780, ONIVA02G20900, ONIVA04G29660, ONIVA03G35960, ONIVA03G16150, ONIVA05G01180, ONIVA02G38940, ONIVA04G29580, ONIVA11G12690, ONIVA12G15980, EPlONIG00000001068, ONIVA08G20530, ONIVA09G13940, ONIVA06G10670, ONIVA07G23960, ONIVA01G37560, ONIVA04G13770, ONIVA05G08560, ONIVA03G09240, ONIVA08G19950,
ONIVA09G00560, ONIVA03G14950, ONIVA10G21600, ONIVA02G30320, ONIVA03G27700, ONIVA03G39580, ONIVA10G06440, ONIVA08G02470, ONIVA09G04450, ONIVA02G26290, ONIVA12G04170, ONIVA07G03350, ONIVA12G16640, ONIVA02G10940, ONIVA07G11990, ONIVA08G14540, ONIVA09G07780, ONIVA04G28030, ONIVA05G27170, ONIVA06G06850, ONIVA04G22470, ONIVA11G06020, ONIVA02G07790, ONIVA06G15330, ONIVA07G02660,
ONIVA02G04060, ONIVA01G01480, ONIVA03G26050, ONIVA04G03480, ONIVA01G47100, ONIVA06G09220, ONIVA05G25550, ONIVA06G28870, ONIVA03G14310, ONIVA12G00910, ONIVA03G38180, ONIVA12G06710, ONIVA05G19750, ONIVA12G15730, ONIVA09G03240, ONIVA01G22170, ONIVA08G00440, ONIVA05G00060, ONIVA08G25280, ONIVA02G14560, ONIVA01G10040, ONIVA10G07750, ONIVA04G03550, ONIVA06G08020, ONIVA05G21830,
ONIVA01G44590, ONIVA08G09320, ONIVA03G01170, ONIVA02G05230, ONIVA06G15400, ONIVA01G34330, ONIVA03G10190, ONIVA02G26530, ONIVA07G17720, ONIVA08G03230, ONIVA02G37280, ONIVA07G00400, ONIVA01G33960, ONIVA08G13630, ONIVA02G04970, ONIVA10G08870, ONIVA02G22170, ONIVA05G18430, ONIVA05G13730, ONIVA04G25970, ONIVA10G21470, ONIVA12G07100, ONIVA09G09020, ONIVA07G00330, ONIVA01G09650,
ONIVA05G09060, ONIVA07G00380, ONIVA03G02270, ONIVA03G33200, ONIVA06G20650, ONIVA06G00740, ONIVA03G05420, ONIVA05G06440, ONIVA02G19230, ONIVA06G19000, ONIVA10G01540, ONIVA05G05880, ONIVA06G01920, ONIVA10G13190, ONIVA12G15950, ONIVA02G14040, ONIVA01G36760, ONIVA07G03360, ONIVA10G09100, ONIVA02G32650, ONIVA04G18890, ONIVA06G02840, ONIVA11G21710, ONIVA04G22910, ONIVA03G42680,
ONIVA01G48710, ONIVA12G12490, ONIVA01G11850, ONIVA03G39930, ONIVA08G02920, ONIVA01G43310, ONIVA01G07270, ONIVA05G26320, ONIVA04G16300, ONIVA03G12050, ONIVA08G09840, ONIVA06G26950, ONIVA01G08410, ONIVA08G23110, ONIVA08G19470, ONIVA02G03570, ONIVA02G36640, ONIVA03G30340, ONIVA02G40970, ONIVA07G02330, ONIVA03G31290, ONIVA03G03550, ONIVA03G13380, ONIVA01G04090, ONIVA05G03680,
ONIVA08G13380, ONIVA08G19980, ONIVA06G30560, ONIVA09G14630, ONIVA08G25920, ONIVA08G08800, ONIVA08G06860, ONIVA01G13670, ONIVA07G12820, ONIVA03G37850, ONIVA02G13660, ONIVA05G21400, ONIVA12G14470, ONIVA10G11010, ONIVA08G26450, ONIVA09G10820, ONIVA01G23400, ONIVA08G00980, ONIVA07G00290, ONIVA01G41500, ONIVA03G19080, ONIVA07G18500, ONIVA11G09800, ONIVA10G18050, ONIVA03G08840,
ONIVA07G18830, ONIVA10G08860, ONIVA12G12040, ONIVA04G21830, ONIVA02G25610, ONIVA07G26690, ONIVA04G12990, ONIVA12G02960, ONIVA08G24820, ONIVA06G03660, ONIVA02G28200, ONIVA07G07290, ONIVA07G11940, ONIVA12G03830, ONIVA03G41310, ONIVA06G10280, ONIVA03G04700, ONIVA10G12320, ONIVA03G12630, ONIVA08G15660, ONIVA01G02270, ONIVA11G03160, ONIVA12G13990, ONIVA03G32640, ONIVA11G19290,
ONIVA09G20140, ONIVA01G41570, ONIVA01G44710, ONIVA10G15860, ONIVA08G22070, ONIVA09G09120, ONIVA09G02360, ONIVA01G14920, ONIVA08G07480, ONIVA05G15830, ONIVA01G15660, ONIVA11G01700, ONIVA05G09150, ONIVA03G13810, ONIVA11G15630, ONIVA12G09220, ONIVA02G17480, ONIVA02G10770, ONIVA01G30940, ONIVA02G14590, ONIVA09G09710, ONIVA11G16370, ONIVA04G08060, ONIVA12G07810, ONIVA11G03920,
ONIVA10G09900, ONIVA07G03950, ONIVA03G36540, ONIVA02G28130, ONIVA06G15690, ONIVA01G08460, ONIVA06G10410, ONIVA05G27740, ONIVA05G00260, ONIVA02G20920, ONIVA01G46490, ONIVA09G09560, ONIVA04G25550, ONIVA03G33090, ONIVA07G13730, ONIVA03G20680, ONIVA03G19850, ONIVA08G22890, ONIVA10G07930, ONIVA03G15530, ONIVA01G31510, ONIVA09G15460, ONIVA02G20500, ONIVA04G18730, ONIVA10G05120,
ONIVA01G36610, ONIVA01G48030, ONIVA06G29900, ONIVA11G16180, ONIVA01G06530, ONIVA09G16830, ONIVA05G22680, ONIVA05G27240, ONIVA04G02140, ONIVA11G03140, ONIVA01G06030, ONIVA06G02930, ONIVA01G34800, ONIVA11G02170, ONIVA03G15330, ONIVA06G09590, ONIVA04G11320, ONIVA02G35120, ONIVA06G30780, ONIVA04G24450, ONIVA06G22420, ONIVA11G19110, ONIVA04G08790, ONIVA11G15560, ONIVA08G24220,
ONIVA07G05760, ONIVA02G12960, ONIVA10G15450, ONIVA08G16120, ONIVA05G13020, ONIVA09G07070, ONIVA03G08730, ONIVA01G33140, ONIVA01G00810, ONIVA04G09450, ONIVA12G08580, ONIVA11G07810, ONIVA05G09370, ONIVA02G15930, ONIVA06G12920, ONIVA03G03650, ONIVA07G22830, ONIVA01G50360, ONIVA02G05590, ONIVA11G04340, ONIVA08G15640, ONIVA03G43360, ONIVA01G27850, ONIVA10G05270, ONIVA08G23360,
ONIVA02G27200, ONIVA06G26540, ONIVA05G23760, ONIVA02G09800, ONIVA12G09500, ONIVA03G03520, ONIVA07G08430, ONIVA09G13740, ONIVA11G20510, ONIVA12G14820, ONIVA12G16880, ONIVA08G04440, ONIVA03G31020, ONIVA01G43270, ONIVA02G00820, ONIVA01G35860, ONIVA09G20680, ONIVA01G21930, ONIVA10G21440, ONIVA06G08550, ONIVA02G08360, ONIVA09G12710, ONIVA01G17710, ONIVA05G11590, ONIVA11G08180,
ONIVA04G16510, ONIVA07G23090, ONIVA11G20520, ONIVA05G06910, ONIVA01G11630, ONIVA07G07270, ONIVA08G02770, ONIVA04G18950, ONIVA06G30540, ONIVA03G18100, ONIVA01G22450, ONIVA08G10820, ONIVA04G05210, ONIVA11G17980, ONIVA02G12150, ONIVA05G14690, ONIVA01G12810, ONIVA01G44660, ONIVA02G05890, ONIVA05G17110, ONIVA05G08460, ONIVA08G14940, ONIVA01G21400, ONIVA06G05680, ONIVA04G17350,
ONIVA02G00020, ONIVA01G21620, ONIVA10G12210, ONIVA03G32210, ONIVA10G01380, ONIVA09G15520, ONIVA06G20420, ONIVA11G14380, ONIVA03G18880, ONIVA04G22030, ONIVA05G00330, ONIVA05G09240, ONIVA06G07560, ONIVA10G11210, ONIVA01G08870, ONIVA06G16270, ONIVA03G38380, ONIVA01G50100, ONIVA06G07140, ONIVA11G03540, ONIVA04G22330, ONIVA03G17440, ONIVA04G18710, ONIVA05G01600, ONIVA08G11600,
ONIVA08G11510, ONIVA03G21750, ONIVA04G10720, ONIVA03G05430, ONIVA12G14040, ONIVA06G24070, ONIVA05G09660, ONIVA05G09750, ONIVA03G38240, EPlONIG00000001819, ONIVA05G09330, ONIVA12G03020, ONIVA03G22320, ONIVA09G14450, ONIVA03G38460, ONIVA12G17310, ONIVA05G19660, ONIVA05G26900, ONIVA11G18860, ONIVA09G11870, ONIVA08G10950, ONIVA10G17630, ONIVA01G27530, ONIVA05G21370, ONIVA08G15570,
ONIVA01G32900, ONIVA10G14990, ONIVA11G00030, ONIVA12G03450, ONIVA05G17920, ONIVA03G32110, ONIVA07G07380, ONIVA02G27820, ONIVA02G40880, ONIVA06G15460, ONIVA04G22310, ONIVA10G16900, ONIVA05G22240, ONIVA01G46680, ONIVA11G14300, ONIVA08G03940, ONIVA12G02830, ONIVA03G33490, ONIVA07G07410, ONIVA06G18400, ONIVA03G05100, ONIVA01G40990, ONIVA08G09010, ONIVA01G05690, ONIVA01G03320,
ONIVA06G26360, ONIVA01G30370, ONIVA12G06150, ONIVA09G07080, ONIVA08G16660, ONIVA05G02890, ONIVA10G18070, ONIVA02G20220, ONIVA03G10490, ONIVA05G00110, ONIVA02G11920, ONIVA04G14740, ONIVA05G14830, ONIVA01G04810, ONIVA01G40520, ONIVA02G05250, ONIVA04G03200, ONIVA01G50730, ONIVA01G14910, ONIVA06G25100, ONIVA02G12420, ONIVA02G41260, ONIVA05G18310, ONIVA07G03990, ONIVA05G22500,
ONIVA09G15530, ONIVA02G20720, ONIVA01G03770, ONIVA11G09390, ONIVA08G23840, ONIVA02G20680, ONIVA02G39840, ONIVA03G38230, ONIVA05G05590, ONIVA12G02420, ONIVA08G01660, ONIVA03G07550, ONIVA05G24580, ONIVA06G07690, ONIVA03G42510, ONIVA04G24510, ONIVA04G28660, ONIVA10G00170, ONIVA04G25120, ONIVA01G21020, ONIVA01G35500, ONIVA06G14740, ONIVA11G08260, ONIVA02G18460, ONIVA06G09180,
ONIVA01G12010, ONIVA07G05520, ONIVA04G10670, ONIVA09G20240, ONIVA01G43760, ONIVA02G11900, ONIVA06G22210, ONIVA04G08700, ONIVA08G09380, ONIVA04G27330, ONIVA09G02950, ONIVA03G40260, ONIVA07G01290, ONIVA06G26150, ONIVA06G02970, ONIVA05G26090, ONIVA10G01920, ONIVA12G15890, ONIVA08G01900, ONIVA01G25390, ONIVA06G02350, ONIVA06G12030, ONIVA03G27430, ONIVA11G07230, EPlONIG00000000479,
ONIVA11G10150, ONIVA05G17070, ONIVA10G06560, ONIVA01G11360, ONIVA02G31030, ONIVA02G17130, ONIVA01G19370, ONIVA01G37690, ONIVA08G07430, ONIVA01G29900, ONIVA05G07850, ONIVA12G04860, ONIVA05G26180, ONIVA04G10370, ONIVA01G03980, EPlONIG00000001231, ONIVA04G06070, ONIVA06G13370, ONIVA08G24080, EPlONIG00000001015, ONIVA05G16210, ONIVA11G06850, ONIVA02G15460, ONIVA12G16780, ONIVA01G04260,
ONIVA01G19470, ONIVA02G02480, ONIVA10G14100, ONIVA05G29400, ONIVA06G06280, ONIVA10G16850, ONIVA07G14470, ONIVA04G01470, ONIVA05G14740, ONIVA05G01390, ONIVA06G22280, ONIVA07G23230, ONIVA06G05840, ONIVA05G12070, ONIVA06G22200, ONIVA07G08020, ONIVA05G12940, ONIVA07G15940, ONIVA05G04770, ONIVA07G26110, ONIVA05G16180, ONIVA07G19140, ONIVA02G24330, ONIVA12G07290, ONIVA09G19440,
ONIVA11G14320, ONIVA09G00760, ONIVA06G27680, ONIVA01G11790, ONIVA12G02780, ONIVA03G42590, ONIVA04G04680, ONIVA07G23340, ONIVA07G02510, ONIVA10G19410, ONIVA11G08030, ONIVA03G35580, ONIVA04G16580, ONIVA01G27610, ONIVA04G10430, ONIVA06G22480, ONIVA02G27620, ONIVA11G01500, ONIVA02G31780, ONIVA03G29680, ONIVA03G16760, ONIVA11G06740, ONIVA07G18090, ONIVA12G09400, ONIVA03G16510,
ONIVA08G22500, ONIVA05G06010, ONIVA03G35640, ONIVA02G04950, ONIVA10G12560, ONIVA01G24940, ONIVA06G00940, ONIVA08G08060, ONIVA02G13410, ONIVA07G23860, ONIVA03G29390, ONIVA01G06160, ONIVA05G26240, ONIVA09G20070, ONIVA03G40570, ONIVA07G06290, ONIVA10G10370, ONIVA06G04830, ONIVA04G06150, ONIVA07G07660, ONIVA05G01250, ONIVA05G03720, ONIVA03G22500, ONIVA08G26380, ONIVA07G21990,
ONIVA01G51360, ONIVA10G21410, ONIVA08G15160, ONIVA04G19110, ONIVA03G32520, ONIVA04G05380, ONIVA03G19700, ONIVA03G15410, ONIVA03G27610, ONIVA02G09340, ONIVA03G01970, ONIVA10G04460, ONIVA05G09670, ONIVA04G17660, ONIVA10G00310, ONIVA11G03640, ONIVA12G03760, ONIVA03G26420, ONIVA10G20220, ONIVA05G07660, ONIVA06G26010, ONIVA05G16140, ONIVA05G16980, ONIVA04G23880, ONIVA02G12870,
ONIVA09G04830, ONIVA08G03790, ONIVA09G04530, ONIVA03G15520, ONIVA12G18160, ONIVA09G02320, ONIVA06G17910, ONIVA04G26720, ONIVA03G18340, ONIVA12G15590, ONIVA10G20550, ONIVA11G10040, ONIVA07G01670, ONIVA04G18380, ONIVA02G25070, ONIVA01G40000, ONIVA08G21550, ONIVA07G13040, ONIVA08G08310, ONIVA07G03250, ONIVA02G24830, ONIVA12G04330, ONIVA08G04220, ONIVA09G03620, ONIVA03G11260,
ONIVA06G26180, ONIVA12G13840, ONIVA01G40120, ONIVA04G25590, ONIVA02G27680, ONIVA09G09960, ONIVA03G07500, ONIVA05G22940, ONIVA02G05680, ONIVA03G33650, ONIVA06G06590, ONIVA04G22700, ONIVA11G12430, ONIVA11G10160, ONIVA05G11830, ONIVA04G22390, ONIVA07G18300, ONIVA05G21730, ONIVA04G23350, ONIVA08G23650, ONIVA08G20700, ONIVA06G07210, ONIVA02G32450, ONIVA08G08020, ONIVA06G09760,
ONIVA08G26650, ONIVA05G29570, ONIVA01G43580, ONIVA02G26260, ONIVA02G04140, EPlONIG00000001212, ONIVA06G02610, ONIVA06G25480, ONIVA06G01580, ONIVA02G01800, ONIVA03G26730, ONIVA02G37890, ONIVA01G34220, ONIVA03G06240, ONIVA02G37110, ONIVA03G30590, ONIVA09G19310, ONIVA06G17640, ONIVA05G02310, ONIVA11G12530, ONIVA09G11060, ONIVA05G13070, ONIVA10G03960, ONIVA06G06670, ONIVA03G35680,
ONIVA02G09560, ONIVA01G14160, ONIVA08G15950, ONIVA04G14270, ONIVA03G04230, ONIVA03G15970, ONIVA06G26820, ONIVA07G01040, ONIVA01G21120, ONIVA11G06560, EPlONIG00000001016, ONIVA07G06500, ONIVA05G12200, ONIVA02G21000, ONIVA01G07730, ONIVA02G18530, ONIVA08G22260, ONIVA08G18160, ONIVA04G05090, ONIVA12G05170, ONIVA06G18570, ONIVA03G34420, ONIVA08G22030, ONIVA08G03530, ONIVA04G26930,
ONIVA07G22630, ONIVA05G08410, ONIVA07G04740, ONIVA04G05880, ONIVA06G08980, ONIVA08G03700, ONIVA08G21420, ONIVA07G22620, ONIVA05G29700, ONIVA01G29430, ONIVA05G25610, ONIVA09G18350, ONIVA05G28630, ONIVA03G42670, ONIVA03G43850, ONIVA06G14500, ONIVA09G07290, ONIVA03G40150, ONIVA01G33830, ONIVA10G02110, ONIVA07G08230, ONIVA04G21000, ONIVA07G20230, ONIVA08G20140, ONIVA02G39850,
ONIVA05G13930, ONIVA07G21130, ONIVA06G26770, ONIVA12G14550, ONIVA01G15010, ONIVA04G26440, ONIVA04G17530, ONIVA08G24040, ONIVA03G30420, ONIVA08G16030, ONIVA02G04710, ONIVA06G08010, ONIVA06G07380, ONIVA02G00010, ONIVA03G20220, ONIVA02G39700, ONIVA06G03880, ONIVA02G01420, ONIVA10G11550, ONIVA06G27930, ONIVA11G18280, ONIVA06G13970, ONIVA03G08570, ONIVA04G06140, ONIVA02G02430,
ONIVA04G27880, ONIVA09G12230, ONIVA07G06630, ONIVA11G13610, ONIVA12G02280, ONIVA11G19340, ONIVA06G14570, ONIVA01G06770, ONIVA09G16530, ONIVA06G13120, ONIVA10G01970, ONIVA07G01330, ONIVA01G30470, ONIVA10G13490, ONIVA10G10400, ONIVA10G13350, ONIVA02G29740, ONIVA11G04680, ONIVA03G43340, ONIVA01G22490, ONIVA05G23210, ONIVA01G31230, ONIVA04G25320, ONIVA03G37720, ONIVA01G44090,
ONIVA04G19360, ONIVA02G21180, ONIVA12G04640, ONIVA04G25910, ONIVA09G08920, ONIVA05G00310, ONIVA10G12410, ONIVA07G23700, ONIVA01G41070, ONIVA08G24600, ONIVA02G14480, ONIVA02G32680, ONIVA08G26890, ONIVA10G04610, ONIVA01G27230, ONIVA10G11740, ONIVA03G03790, ONIVA02G00340, ONIVA02G25560, ONIVA03G38870, ONIVA11G14330, ONIVA12G13060, ONIVA03G20960, ONIVA05G07120, ONIVA12G11160,
ONIVA05G07790, ONIVA02G38000, ONIVA04G03900, ONIVA04G01880, ONIVA05G06610, ONIVA01G47700, ONIVA03G08430, ONIVA12G14640, ONIVA10G18310, ONIVA02G32860, ONIVA02G31090, ONIVA01G36930, ONIVA01G02950, ONIVA08G21210, ONIVA02G07970, ONIVA10G11000, ONIVA01G40900, ONIVA12G08190, ONIVA02G08520, ONIVA01G45760, ONIVA07G08420, ONIVA06G02340, ONIVA11G18440, ONIVA03G32260, ONIVA07G12710,
ONIVA12G14990, ONIVA05G01890, ONIVA03G27020, ONIVA03G09440, ONIVA01G45970, ONIVA01G38910, ONIVA02G10060, ONIVA02G09620, ONIVA01G35190, ONIVA03G42010, ONIVA03G39860, ONIVA05G28010, ONIVA05G26340, ONIVA06G22790, ONIVA05G10440, ONIVA07G11140, ONIVA06G29760, ONIVA03G42540, ONIVA12G08360, ONIVA02G31680, ONIVA10G10740, ONIVA09G12790, ONIVA05G07960, ONIVA07G02550, ONIVA02G19790,
ONIVA05G20260, ONIVA01G20090, ONIVA02G25300, ONIVA08G01410, EPlONIG00000001932, ONIVA05G19670, ONIVA12G15070, ONIVA09G19280, ONIVA02G08690, ONIVA10G20800, ONIVA02G17370, ONIVA01G20060, ONIVA02G00830, ONIVA03G36850, ONIVA11G16330, ONIVA03G00390, ONIVA01G13940, ONIVA07G26130, ONIVA09G12560, ONIVA02G35080, ONIVA12G17780, ONIVA08G23690, ONIVA07G19220, ONIVA01G37630, ONIVA12G18140
